# beta-Alanine metabolism - Neobacillus novalis
KEGG pathway nnv00410
Organism: Neobacillus novalis (Prokaryotes > Bacteria > Bacilli > Neobacillus)
Derived from the reference map by orthology, which does not show that the pathway is active here.
Class: Metabolism > Metabolism of other amino acids

Pyrimidine degradation, uracil => beta-alanine, thymine => 3-aminoisobutanoate (module M00046, complete in this genome):
1) Uracil <=> 5,6-Dihydrouracil. 5,6-Dihydrouracil + NAD+ <=> Uracil + NADH + H+ (R00977, EC 1.3.1.1). Catalysed by dihydropyrimidine dehydrogenase (NAD+) subunit PreT: QNH39_13960; dihydropyrimidine dehydrogenase (NAD+) subunit PreA: preA (QNH39_13955).
2) 5,6-Dihydrouracil <=> 3-Ureidopropionate. 5,6-Dihydrouracil + H2O <=> 3-Ureidopropionate (R02269, EC 3.5.2.2). Catalysed by dihydropyrimidinase: hydA (QNH39_13950).
3) 3-Ureidopropionate <=> beta-Alanine. 3-Ureidopropionate + H2O <=> beta-Alanine + CO2 + Ammonia (R00905, EC 3.5.1.6). Catalysed by beta-ureidopropionase / N-carbamoyl-L-amino-acid hydrolase: QNH39_03280.
4) New starting compound: Thymine => (R)-5,6-Dihydrothymine. (R)-5,6-Dihydrothymine + NAD+ <=> Thymine + NADH + H+ (R11026, EC 1.3.1.1). Catalysed by dihydropyrimidine dehydrogenase (NAD+) subunit PreT: QNH39_13960; dihydropyrimidine dehydrogenase (NAD+) subunit PreA: preA.
5) (R)-5,6-Dihydrothymine => (R)-3-Ureidoisobutyrate. (R)-5,6-Dihydrothymine + H2O <=> (R)-3-Ureidoisobutyrate (R03055, EC 3.5.2.2). Catalysed by dihydropyrimidinase: hydA.
6) (R)-3-Ureidoisobutyrate => (R)-3-Amino-2-methylpropanoate. (R)-3-Ureidoisobutyrate + H2O <=> (R)-3-Amino-2-methylpropanoate + CO2 + Ammonia (R04666, EC 3.5.1.6). Catalysed by beta-ureidopropionase / N-carbamoyl-L-amino-acid hydrolase: QNH39_03280.

Further reactions:
Propanoyl-CoA <=> Propenoyl-CoA. Electron-transferring flavoprotein + Propanoyl-CoA <=> Reduced electron-transferring flavoprotein + Propenoyl-CoA (R04432, EC 1.3.8.1). Catalysed by butyryl-CoA dehydrogenase: QNH39_27150.
3-Oxopropanoate => Acetyl-CoA. 3-Oxopropanoate + CoA + NAD+ <=> Acetyl-CoA + CO2 + NADH + H+ (R00705, EC 1.2.1.18, 1.2.1.27). Catalysed by malonate-semialdehyde dehydrogenase (acetylating) / methylmalonate-semialdehyde dehydrogenase: QNH39_13935.
3-Oxopropanoate => Acetyl-CoA. 3-Oxopropanoate + CoA + NADP+ <=> Acetyl-CoA + CO2 + NADPH + H+ (R00706, EC 1.2.1.18). Catalysed by malonate-semialdehyde dehydrogenase (acetylating) / methylmalonate-semialdehyde dehydrogenase: QNH39_13935.
beta-Alanine => Pantothenate. ATP + (R)-Pantoate + beta-Alanine <=> AMP + Diphosphate + Pantothenate (R02473, EC 6.3.2.1). Catalysed by pantoate--beta-alanine ligase: panC (QNH39_17380).
L-Aspartate => beta-Alanine. L-Aspartate <=> beta-Alanine + CO2 (R00489, EC 4.1.1.11, 4.1.1.15). Catalysed by aspartate 1-decarboxylase: panD (QNH39_17375); glutamate decarboxylase: QNH39_02780.
3-Aminopropanal => beta-Alanine. 3-Aminopropanal + NAD+ + H2O <=> beta-Alanine + NADH + H+ (R00904, EC 1.2.1.3). Catalysed by aldehyde dehydrogenase (NAD+): QNH39_13695.
4-Aminobutyraldehyde => 4-Aminobutanoate. 4-Aminobutyraldehyde + NAD+ + H2O <=> 4-Aminobutanoate + NADH + H+ (R02549, EC 1.2.1.3). Catalysed by aldehyde dehydrogenase (NAD+): QNH39_13695.

Modules complete in this genome:
Pyrimidine degradation, uracil => beta-alanine, thymine => 3-aminoisobutanoate (M00046)
